Organism: Trifolium pratense
Source: MapMan bin assignment (PLAZA 5.0)

T2-type RNase (15):
TPR.G30030, TPR.G25368, TPR.G13310, TPR.G39194, TPR.G5088, TPR.G3016, TPR.G10314, TPR.G11011, TPR.G40636, TPR.G17646, TPR.G5913, TPR.G39233, TPR.G39204, TPR.G28358, TPR.G31836

MapMan bin: RNA processing > RNA modification > tRNA-derived fragment biogenesis
Identifier: 16.5.11
Parent bin: RNA processing > RNA modification
Child terms with annotated genes: RNA processing > RNA modification > tRNA-derived fragment biogenesis > T2-type RNase (RNS) (15)
